Protein translocation > nucleus > nucleocytoplasmic transport > nuclear pore complex (NPC) > transmembrane ring
Helianthus annuus, MapMan bin assignment (PLAZA 5.0)

Identifier: 23.5.1.1.4
Parent bin: Protein translocation > nucleus > nucleocytoplasmic transport > nuclear pore complex (NPC)
Child terms with annotated genes: Protein translocation > nucleus > nucleocytoplasmic transport > nuclear pore complex (NPC) > transmembrane ring > nucleoporin (NDC1) (1)

Protein translocation > nucleus > nucleocytoplasmic transport > nuclear pore complex (NPC) > transmembrane ring > nucleoporin (NDC1) (1):
- HanXRQChr05g0141141
